Transport reactions in Vulpes vulpes (part 14 of 20)
Subsystem of 9627 (GEMsforTrophicLevels), a genome-scale metabolic model of Vulpes vulpes. It holds 4157 reactions and 602 genes.

reaction | equation | compartment | EC | gene rule | PMID
r0989: Postulated Transport Reaction | choloyl-CoA [endoplasmic reticulum] ⇌ choloyl-CoA [cytosol] | several | - | - | 10884298, 6469982
HMR_1656 | choloyl-CoA [cytosol] ⇌ choloyl-CoA [peroxisome] | several | - | - | 10884298, 6469982
HMR_7758: HMR 7758 | choloyl-CoA [cytosol] + H+ [inner mitochondria] → choloyl-CoA [mitochondria] + H+ [mitochondria] | several | - | LOC112934912 | -
r1012: Postulated Transport Reaction | 25(R)DHCA-CoA [endoplasmic reticulum] + ATP [endoplasmic reticulum] + H2O [endoplasmic reticulum] → 25(R)DHCA-CoA [peroxisome] + ADP [endoplasmic reticulum] + H+ [endoplasmic reticulum] + Pi [endoplasmic reticulum] | several | - | - | 12543708, 17034878
r1017: Vesicular Transport | ATP [peroxisome] + H2O [peroxisome] + taurocholate [peroxisome] → ADP [peroxisome] + H+ [peroxisome] + Pi [peroxisome] + taurocholate [extracellular] | several | - | - | 12663868, 14716480, 15209530, 15297262, 1599411, 17416343, 9068608
r1021: Postulated Transport Reaction | 3alpha,7alpha-dihydroxy-5beta-cholest-24-enoyl-CoA [mitochondria] ⇌ 3alpha,7alpha-dihydroxy-5beta-cholest-24-enoyl-CoA [cytosol] | several | - | - | 10884298, 6469982
r1029: Vesicular Transport | ATP [peroxisome] + H2O [peroxisome] + taurochenodeoxycholate [peroxisome] → ADP [peroxisome] + H+ [peroxisome] + Pi [peroxisome] + taurochenodeoxycholate [extracellular] | several | - | - | 15297262, 17416343
r1298: Vesicular Transport | gamma-linolenate [lysosome] → gamma-linolenate [endoplasmic reticulum] | several | 3.1.1.13 | - | 11023036, 12739169, 12856180, 12883891, 1554704, 18021224, 4553030, 793184, 8725559, 8781017
r1301: Vesicular Transport | oleate [lysosome] → oleate [endoplasmic reticulum] | several | 3.1.1.13 | - | 11023036, 12739169, 12856180, 12883891, 1554704, 18021224, 4553030, 793184, 8725559, 8781017
r1303: Vesicular Transport | palmitolate [lysosome] → palmitolate [endoplasmic reticulum] | several | 3.1.1.13 | - | 11023036, 12739169, 12856180, 12883891, 1554704, 18021224, 4553030, 793184, 8725559, 8781017
r1364: Vesicular Transport | linolenate [lysosome] → linolenate [endoplasmic reticulum] | several | - | - | 11023036, 12739169, 12856180, 12883891, 1554704, 18021224, 4553030, 793184, 8725559, 8781017
r1367: Vesicular Transport | dihomo-gamma-linolenate [lysosome] → dihomo-gamma-linolenate [endoplasmic reticulum] | several | - | - | 11023036, 12739169, 12856180, 12883891, 1554704, 18021224, 4553030, 793184, 8725559, 8781017
r1421: Free Diffusion | formaldehyde [extracellular] ⇌ formaldehyde [cytosol] | several | 4.2.1.1 | - | 10938543, 11493685, 12713833, 12747791, 14640555, 17259996, 17504134, 17826101, 7011879, 7672338
HMR_8532 | formaldehyde [cytosol] ⇌ formaldehyde [mitochondria] | several | - | - | -
HMR_3867: HMR 3867 | formaldehyde [cytosol] ⇌ formaldehyde [peroxisome] | several | - | - | -
HMR_8531 | formaldehyde [cytosol] ⇌ formaldehyde [lysosome] | several | - | - | -
r1423: Facilitated Diffusion | Pi [cytosol] → Pi [extracellular] | several | 4.2.1.1 | - | 10938543, 11493685, 12713833, 12747791, 14640555, 17259996, 17504134, 17826101, 7011879, 7672338
r1441: Active Transport | thioredoxin [cytosol] → thioredoxin [mitochondria] | several | 3.4.19.9 | - | 12930836, 16288981, 911815
r1468: Postulated Transport Reaction | palmitoleoyl-CoA [cytosol] ⇌ palmitoleoyl-CoA [mitochondria] | several | 2.3.1.86 | - | -
r1526: ATP-Binding Cassette (ABC) Tcdb:3.A.1.211.1 | ATP [cytosol] + H2O [cytosol] + Gm4-Pool [cytosol] → ADP [cytosol] + H+ [cytosol] + Pi [cytosol] + Gm4-Pool [extracellular] | several | 1.3.1.27 | ABCA1 | 16858612
r2537: Utilized Transport | gamma-linolenoyl-CoA [cytosol] ⇌ gamma-linolenoyl-CoA [endoplasmic reticulum] | several | - | - | 10049700, 10574970, 11389679, 11557028, 11564694, 12824232, 12930836, 14574404, 16288981, 911815
r2538: Utilized Transport | dihomo-gamma-linolenoyl-CoA [cytosol] ⇌ dihomo-gamma-linolenoyl-CoA [endoplasmic reticulum] | several | - | - | 10049700, 10574970, 11389679, 11557028, 11564694, 12824232, 12930836, 14574404, 16288981, 911815
PIt8: Phosphate Transport In/Out via Na+ Symporter | 1.5 Na+ [extracellular] + Pi [extracellular] ⇌ 1.5 Na+ [cytosol] + Pi [cytosol] | several | - | SLC20A2 or SLC20A1 | 12759754
C2tcx: Transport of Acetylcarnitine from Peroxisomes to Cytosol | O-acetylcarnitine [peroxisome] ⇌ O-acetylcarnitine [cytosol] | several | - | SLC25A20 | -
ACRNtm: O-Acetylcarnintine Transport into Mitochondria via Diffusion | O-acetylcarnitine [cytosol] ⇌ O-acetylcarnitine [mitochondria] | several | 3.1.3.2 | SLC25A20 | 14598172, 977593
ACRNte: Transport of O-Acetylcarnitine | Na+ [cytosol] + O-acetylcarnitine [cytosol] ⇌ Na+ [extracellular] + O-acetylcarnitine [extracellular] | several | - | LOC112917084 | -
ACRNtr: Transport of Acetyl Carnitine | O-acetylcarnitine [extracellular] ⇌ O-acetylcarnitine [cytosol] | several | - | - | -
C9BRxtc: Transport of Dimethylnonanoylcarnitine from Peroxisomes to Cytosol | 4,8-dimethylnonanoylcarnitine [peroxisome] ⇌ 4,8-dimethylnonanoylcarnitine [cytosol] | several | - | SLC25A20 | -
DCSPTN1COAtxc: Transport of Docosapentenoylcoa into Peroxisomes. | (4Z,7Z,10Z,13Z,16Z)-docosapentaenoyl-CoA [cytosol] + ATP [cytosol] + H2O [cytosol] → (4Z,7Z,10Z,13Z,16Z)-docosapentaenoyl-CoA [peroxisome] + ADP [cytosol] + H+ [cytosol] + Pi [cytosol] | several | - | (ENSVVUG00000029694 or ENSVVUG00000029695) and ABCD2 | 18854420
DOCO13ECOAtxc: Transport of 13-Docosenoylcoa into Peroxisomes | ATP [cytosol] + H2O [cytosol] + 13-Docosenoyl Coenzyme A [cytosol] → ADP [cytosol] + H+ [cytosol] + Pi [cytosol] + 13-Docosenoyl Coenzyme A [peroxisome] | several | - | (ENSVVUG00000029694 or ENSVVUG00000029695) and ABCD2 | 18854420
DOCOSCOAtxc: Transport of Behenoylcoa into Peroxisomes | ATP [cytosol] + docosanoyl-CoA [cytosol] + H2O [cytosol] → ADP [cytosol] + docosanoyl-CoA [peroxisome] + H+ [cytosol] + Pi [cytosol] | several | - | (ENSVVUG00000029694 or ENSVVUG00000029695) and ABCD2 | 18854420
NRVNCCOAtxc: Transport of Nervonylcoa into Peroxisomes | (15Z)-tetracosenoyl-CoA [cytosol] + ATP [cytosol] + H2O [cytosol] → (15Z)-tetracosenoyl-CoA [peroxisome] + ADP [cytosol] + H+ [cytosol] + Pi [cytosol] | several | - | (ENSVVUG00000029694 or ENSVVUG00000029695) and ABCD2 | 18854420
SCP21cx: Transport of Phytanoylcoa from Cytosol to Peroxisomes. | ATP [cytosol] + H2O [cytosol] + phytanoyl-CoA [cytosol] → ADP [cytosol] + H+ [cytosol] + phytanoyl-CoA [peroxisome] + Pi [cytosol] | several | - | ABCD3 | 11356164
STRDNCCOAtxc: Transport of Stearidonylcoa into Peroxisomes. | (6Z,9Z,12Z,15Z)-octadecatetraenoyl-CoA [cytosol] + ATP [cytosol] + H2O [cytosol] → ADP [cytosol] + H+ [cytosol] + Pi [cytosol] + (6Z,9Z,12Z,15Z)-octadecatetraenoyl-CoA [peroxisome] | several | - | ENSVVUG00000029694 or ENSVVUG00000029695 | -
ALAALAPEPT1tc: Transport of Alanylalanine by the Apical Pept1 Amino Acid Transporters | H+ [extracellular] + D-alanyl-D-alanine [extracellular] → H+ [cytosol] + D-alanyl-D-alanine [cytosol] | several | - | SLC15A1 | 7858848, 14965252, 14977407, 10330047
CARPEPT1tc: Transport of L-Carnosine by the Apical Pept1 Amino Acid Transporters | H+ [extracellular] + carnosine [extracellular] → carnosine [cytosol] + H+ [cytosol] | several | - | SLC15A1 | 7858848, 14965252, 14977407, 10330047
CARNtr: Transport of Carnosine | carnosine [extracellular] ⇌ carnosine [cytosol] | several | - | - | -
CARhPTtc: Transport of L-Carnosine by Hpt3 Or Hpt4 Peptide Transporter | carnosine [lysosome] → carnosine [cytosol] | several | - | SLC15A3 or SLC15A4 | 16289537, 12905028, 17681807
GLYGLYPEPT1tc: Transport of Glycyl-Glycine by the Apical Pept1 Amino Acid Transporters | Glycyl-Glycine [extracellular] → Glycyl-Glycine [cytosol] | several | - | SLC15A1 | 7858848, 14965252, 14977407, 10330047
GLYPHEPEPT1tc: Transport of Glycylphenylalanine by the Apical Pept1 Amino Acid Transporters | H+ [extracellular] + Glycyl-Phenylalanine [extracellular] → H+ [cytosol] + Glycyl-Phenylalanine [cytosol] | several | - | SLC15A1 | 7858848, 14965252, 14977407, 10330047
GLYSARPEPT1tc: Transport of Glycylsarcosine by the Apical Pept1 Amino Acid Transporters | H+ [extracellular] + Glycylsarcosine [extracellular] → H+ [cytosol] + Glycylsarcosine [cytosol] | several | - | SLC15A1 | 7858848, 14965252, 14977407, 10330047
HIShPTtc: Transport of L-Histidine by Hpt3 Or Hpt4 Peptide Transporters | H+ [lysosome] + histidine [lysosome] → H+ [cytosol] + histidine [cytosol] | several | - | SLC15A3 or SLC15A4 | 16289537, 12905028, 17681807
HPETFABP1tc: Transport of 5-HPETE into the Enterocytes | 2 5(S)-HPETE [cytosol] ⇌ 2 5(S)-HPETE [endoplasmic reticulum] | several | - | FABP1 | 9555061, 9054409, 9082452
LEUGLYPEPT1tc: Transport of Leucylglycine by the Apical Pept1 Amino Acid Transporters | H+ [extracellular] + Leucyl-Glycine [extracellular] → H+ [cytosol] + Leucyl-Glycine [cytosol] | several | - | SLC15A1 | 7858848, 14965252, 14977407, 10330047
VITEtl: Efflux of Alpha-Tocopherol into the Lyphatics in Chylomicrons | alpha-tocopherol [cytosol] + ATP [cytosol] + H2O [cytosol] → ADP [cytosol] + alpha-tocopherol [extracellular] + H+ [cytosol] + Pi [cytosol] | several | - | ABCA1 | 15213020, 17320165
3AIB_Dtm: Transport of 3Aib_D into Mitochondria | D-3-amino-isobutanoate [cytosol] ⇌ D-3-amino-isobutanoate [mitochondria] | several | - | - | -
AHCYStd: Diffusion of S-Adenosyl-L-Homocysteine | SAH [mitochondria] ⇌ SAH [cytosol] | several | - | - | 8283303
Coqe: Transport of Q10 | ubiquinone [extracellular] ⇌ ubiquinone [cytosol] | several | - | - | -
DATPtm: Transport of dATP into Mitochondria | dATP [cytosol] → dATP [mitochondria] | several | - | - | 16816105, 17403938
DCTPtm: Transport of dCTP into Mitochondria | dCTP [cytosol] → dCTP [mitochondria] | several | - | - | 16816105, 17403938
DGTPtm: Transport of dGTP into Mitochondria | dGTP [cytosol] → dGTP [mitochondria] | several | - | - | 16816105, 17403938
DHAPtc: Transport of Dihydroxyacetone Phosphate into Cytosol | DHAP [mitochondria] → DHAP [cytosol] | several | - | - | -
HMR_4393 | DHAP [cytosol] ⇌ DHAP [peroxisome] | several | - | - | 17045662
DHAPtr: Transport of Dihydroxyacetone Phosphate | DHAP [extracellular] ⇌ DHAP [cytosol] | several | - | - | -
DTTPtm: Transport of dTTP into Mitochondria | dTTP [cytosol] → dTTP [mitochondria] | several | - | - | 16816105, 17403938
FMNALKPle: Acid Phosphatase (FMN), Extracellular | H2O + FMN → Pi + riboflavin | extracellular | - | LOC112925455 | -
HMR_6505 | riboflavin [cytosol] ⇌ riboflavin [extracellular] | several | - | - | -
HMR_8730 | ATP [cytosol] + H2O [cytosol] + riboflavin [extracellular] → ADP [cytosol] + H+ [cytosol] + Pi [cytosol] + riboflavin [cytosol] | several | - | SLC52A3 | -
RIBFLVte: Secretion of Riboflavin | ATP [cytosol] + H2O [cytosol] + riboflavin [cytosol] → ADP [cytosol] + H+ [cytosol] + Pi [cytosol] + riboflavin [extracellular] | several | - | SLC52A2 | 21854757, 20463145
KHte: K Transport | H+ [cytosol] + K+ [extracellular] ⇌ H+ [extracellular] + K+ [cytosol] | several | - | - | -
NADtm: Transport of NAD into Mitochondria | NAD+ [cytosol] ⇌ NAD+ [mitochondria] | several | - | - | -
PNTEHe: (R)-Pantetheine Amidohydrolase | H2O + pantetheine → pantothenate + cysteamine | extracellular | 3.5.1.92 | - | -
CYSAMOe: Cysteamine:Oxygen Oxidoreductase, Extracellular | O2 + cysteamine → H+ + hypotaurine | extracellular | 1.13.11.19 | - | -
HMR_4721 | Na+ [extracellular] + pantothenate [extracellular] → Na+ [cytosol] + pantothenate [cytosol] | several | - | SLC5A6 | 10334869, 12603856, 17024033, 9516450
PNTORDe: Release of Pantothenate | pantothenate [cytosol] → pantothenate [extracellular] | several | - | - | 21749321
HMR_8930 | ATP [cytosol] + H2O [cytosol] + 2 Na+ [extracellular] + pantothenate [extracellular] → ADP [cytosol] + H+ [cytosol] + 2 Na+ [cytosol] + pantothenate [cytosol] + Pi [cytosol] | several | - | SLC5A6 | -
PNTOte: Transport of (R)-Pantothenate | pantothenate [extracellular] ⇌ pantothenate [cytosol] | several | - | - | -
HMR_9607 | 2 Na+ [extracellular] + pantothenate [extracellular] → 2 Na+ [cytosol] + pantothenate [cytosol] | several | - | SLC5A6 | -
PNTOt5: Pantothenate Sodium Symporter Ii | ATP [cytosol] + H2O [cytosol] + Na+ [extracellular] + pantothenate [extracellular] → ADP [cytosol] + H+ [cytosol] + Na+ [cytosol] + pantothenate [cytosol] + Pi [cytosol] | several | - | SLC5A6 | 10329687, 10334869, 12646417, 15561972, 9516450
PPItm: Diphopshate Transporter, Mitochondrial | PPi [cytosol] ⇌ PPi [mitochondria] | several | - | - | -
PTPATe: Phosphopantetheine Adenylyltransferase, Extracellular | ATP + H+ + phosphopantetheine ⇌ PPi + dephospho-CoA | extracellular | 2.7.7.3 | - | -
Q10H2e: Transport of Ubiquinol into Lymph | ubiquinol [cytosol] ⇌ ubiquinol [extracellular] | several | - | - | 17482886
SFCYSe: Secretion of Sulfocysteine into Extracellular Space | S-Sulfo-L-Cysteine [cytosol] ⇌ S-Sulfo-L-Cysteine [extracellular] | several | - | - | 2621485
q10h2tc: Transport of Ubiquinol into Cytosol | ubiquinol [mitochondria] ⇌ ubiquinol [cytosol] | several | - | - | -
q10tm: Transport of Ubiquinone into Mitochondria | ubiquinone [cytosol] ⇌ ubiquinone [mitochondria] | several | - | - | -
34HPPte: Transport of 3- (4-Hydroxyphenyl)Pyruvate | 4-hydroxyphenylpyruvate [extracellular] ⇌ 4-hydroxyphenylpyruvate [cytosol] | several | - | - | -
HMR_6781 | 4-hydroxyphenylpyruvate [cytosol] + H+ [cytosol] ⇌ 4-hydroxyphenylpyruvate [mitochondria] + H+ [mitochondria] | several | - | - | -
3MOBte: Transport of 3-Methyl-2-Oxobutanoate | 3-methyl-2-oxobutyrate [extracellular] ⇌ 3-methyl-2-oxobutyrate [cytosol] | several | - | - | -
HMR_3746 | 3-methyl-2-oxobutyrate [cytosol] ⇌ 3-methyl-2-oxobutyrate [mitochondria] | several | - | - | -
3MOBt2im: 3-Methyl-2-Oxobutanoate Mitochondrial Transport via Proton Symport | 3-methyl-2-oxobutyrate [cytosol] + H+ [cytosol] → 3-methyl-2-oxobutyrate [mitochondria] + H+ [mitochondria] | several | - | - | 8428987
3MOPte: Transport of 3-Methyl-2-Oxopentanoate | 2-oxo-3-methylvalerate [extracellular] ⇌ 2-oxo-3-methylvalerate [cytosol] | several | - | - | -
HMR_8093 | 2-oxo-3-methylvalerate [cytosol] + H+ [cytosol] → 2-oxo-3-methylvalerate [mitochondria] + H+ [mitochondria] | several | - | - | -
4MOPte: Transport of 4-Methyl-2-Oxopentanoate | 4-methyl-2-oxopentanoate [extracellular] ⇌ 4-methyl-2-oxopentanoate [cytosol] | several | - | - | -
HMR_8099 | 4-methyl-2-oxopentanoate [cytosol] + H+ [cytosol] → 4-methyl-2-oxopentanoate [mitochondria] + H+ [mitochondria] | several | - | - | -
5MTAte: Transport of 5-S-Methyl-5-Thioadenosine | 5-methylthioadenosine [extracellular] ⇌ 5-methylthioadenosine [cytosol] | several | - | - | -
5OXPROt: Transport of 5-Oxoprolinate | 2 Na+ [extracellular] + 5-oxoproline [extracellular] ⇌ 5-oxoproline [cytosol] + 2 Na+ [cytosol] | several | - | - | -
AHCYSte: Transport of S-Adenosyl-L-Homocysteine | SAH [extracellular] ⇌ SAH [cytosol] | several | - | - | -
AICARte: Transport of 5-Amino-1- (5-Phospho-D-Ribosyl)Imidazole-4-Carboxamide | AICAR [extracellular] ⇌ AICAR [cytosol] | several | 1.1.1.44 | - | -
ANTHte: Transport of Anthranilate | anthranilate [extracellular] ⇌ anthranilate [cytosol] | several | - | - | -
CBASPte: Transport of N-Carbamoyl-L-Aspartate | N-carbamoyl-L-aspartate [extracellular] ⇌ N-carbamoyl-L-aspartate [cytosol] | several | - | - | -
GLYALDtr: Transport of Glyceraldehyde | Na+ [extracellular] + glyceraldehyde [extracellular] ⇌ glyceraldehyde [cytosol] + Na+ [cytosol] | several | - | - | -
3ANTHRNtr: Transport of 3-Hydroxyanthranilate | 3-hydroxyanthranilate [extracellular] ⇌ 3-hydroxyanthranilate [cytosol] | several | - | - | -
2PGtr: Transport of 2-Phospho-D-Glycerate | 2-phospho-D-glycerate [extracellular] ⇌ 2-phospho-D-glycerate [cytosol] | several | - | - | -
CHOLPtr: Transport of Choline Phosphate | phosphocholine [extracellular] ⇌ phosphocholine [cytosol] | several | - | - | -
HMR_8244 | phosphocholine [cytosol] ⇌ phosphocholine [lysosome] | several | - | - | -
HMR_8243 | phosphocholine [cytosol] ⇌ phosphocholine [Golgi apparatus] | several | - | - | -
CHOLPtn: Choline Phosphate Intracellular Transport | phosphocholine [cytosol] ⇌ phosphocholine [nucleus] | several | - | - | -
CYST_Ltr: Transport of Cystine | L-cystathionine [extracellular] ⇌ L-cystathionine [cytosol] | several | - | - | -
HMR_3921 | L-cystathionine [cytosol] ⇌ L-cystathionine [mitochondria] | several | - | - | -
DCMPtr: Transport of dCMP | dCMP [extracellular] ⇌ dCMP [cytosol] | several | - | - | -
HMR_8490 | dCMP [cytosol] ⇌ dCMP [lysosome] | several | - | - | -
DCMPtm | dCMP [mitochondria] ⇌ dCMP [cytosol] | several | - | - | -
DMGLYtr: Transport of Dimethylglycine | dimethylglycine [extracellular] ⇌ dimethylglycine [cytosol] | several | - | - | -
HMR_8438 | dimethylglycine [cytosol] ⇌ dimethylglycine [mitochondria] | several | - | - | -
FUMtr: Transport of Fumarate | fumarate [extracellular] ⇌ fumarate [cytosol] | several | - | - | -
G3PCtr: Transport of Glycerophosphocholine | sn-glycerol-3-PC [extracellular] ⇌ sn-glycerol-3-PC [cytosol] | several | - | - | -
GLCURtr: Transport of D-Glucuronate | glucuronate [extracellular] ⇌ glucuronate [cytosol] | several | - | - | -
HMR_8887 | glucuronate [cytosol] + H+ [cytosol] ⇌ glucuronate [lysosome] + H+ [lysosome] | several | - | SLC17A5 | -
HMR_8886 | glucuronate [cytosol] → glucuronate [endoplasmic reticulum] | several | - | - | -
XANtr: Transport of Xanthine | xanthine [extracellular] ⇌ xanthine [cytosol] | several | - | - | -
HMR_4647 | xanthine [cytosol] ⇌ xanthine [peroxisome] | several | - | - | -
XMPtr: Transport of XMP | xanthosine-5-phosphate [extracellular] ⇌ xanthosine-5-phosphate [cytosol] | several | - | - | -
XTSNtr: Transport of Xanthosine | xanthosine [extracellular] ⇌ xanthosine [cytosol] | several | - | - | -
3PGtr: Transport of 3-Phospho-D-Glycerate | 3-phospho-D-glycerate [extracellular] ⇌ 3-phospho-D-glycerate [cytosol] | several | - | - | -
HMR_4367 | 3-phospho-D-glycerate [cytosol] ⇌ 3-phospho-D-glycerate [mitochondria] | several | - | - | 4358819
UDPGLCURtr: Transport of UDP-Glucuronate | UDP-glucuronate [extracellular] ⇌ UDP-glucuronate [cytosol] | several | - | - | -
HMR_7568 | UDP-glucuronate [cytosol] + UDP-N-acetylglucosamine [cytosol] → 2 H+ [cytosol] + hyaluronan biosynthesis, precursor 1 [extracellular] + 2 UDP [cytosol] | several | 2.4.1.212 | HAS1 or HAS3 or HAS2 | -
HMR_7569 | hyaluronan biosynthesis, precursor 1 [extracellular] + UDP-glucuronate [cytosol] + UDP-N-acetylglucosamine [cytosol] → 2 H+ [cytosol] + hyaluronate [extracellular] + 2 UDP [cytosol] | several | 2.4.1.212 | HAS1 or HAS3 or HAS2 | -
HMR_7570 | hyaluronate [extracellular] → hyaluronate [lysosome] | several | - | - | -
IMPtr: Transport of IMP | IMP [extracellular] ⇌ IMP [cytosol] | several | - | - | -
GLYC3tr: Transport of Glycerophosphoric Acid | sn-glycerol-3-phosphate [extracellular] ⇌ sn-glycerol-3-phosphate [cytosol] | several | - | - | -
HMR_6389 | Pi [mitochondria] + sn-glycerol-3-phosphate [cytosol] → Pi [cytosol] + sn-glycerol-3-phosphate [mitochondria] | several | - | SLC37A1 | 12811562
HMR_8891 | sn-glycerol-3-phosphate [cytosol] → sn-glycerol-3-phosphate [mitochondria] | several | - | - | -
HMR_5414 | sn-glycerol-3-phosphate [cytosol] ⇌ sn-glycerol-3-phosphate [peroxisome] | several | - | - | 17045662
GLYC2P3Pc: Formation of Glycerol-3-Phosphate | Glycerol 2-Phosphate ⇌ sn-glycerol-3-phosphate | cytosol | 3.1.1.4 | - | 182119, 3829393
NICRNtr: Transport of Nicotinate D-Ribonucleotide | nicotinate ribonucleotide [extracellular] ⇌ nicotinate ribonucleotide [cytosol] | several | - | - | -
HMR_4275 | nicotinate ribonucleotide [cytosol] ⇌ nicotinate ribonucleotide [nucleus] | several | - | - | -
OROT5Ptr: Transport of Orotidylic Acid | orotidine-5-phosphate [extracellular] ⇌ orotidine-5-phosphate [cytosol] | several | - | - | -
PHEMEABCte: Heme Transport by ABCg2 | ATP [cytosol] + H2O [cytosol] + heme [cytosol] → ADP [cytosol] + H+ [cytosol] + heme [extracellular] + Pi [cytosol] | several | - | ENSVVUG00000005489 or ABCG2 | -
ARGSUCte: Transport of L-Arginosuccinic Acid | argininosuccinate [cytosol] → argininosuccinate [extracellular] | several | - | - | -
C08261te: Transport of Azelaic Acid (C08261, Azelate), Extracellular | azelaic acid [cytosol] ⇌ azelaic acid [extracellular] | several | - | - | -
3MTPte: Secretion of 3-Methyl-Thio-Propionate | 3-Methyl-Thio-Propionate [cytosol] → 3-Methyl-Thio-Propionate [extracellular] | several | 3.1.1.3 | - | 3899101, 3085650, 1770796, 3689352
PHLACHt: Transport of Phenyl Lactate | H+ [cytosol] + Phenyllactate [cytosol] ⇌ H+ [extracellular] + Phenyllactate [extracellular] | several | 3.1.1.4 | - | -
21HPRGNLONEt1: Transport of 21-Hydroxypregnenolone, Active Transport | 21-hydroxypregnenolone [cytosol] + ATP [cytosol] + H2O [cytosol] → ADP [cytosol] + H+ [cytosol] + Pi [cytosol] + 21-hydroxypregnenolone [extracellular] | several | 3.1.1.4 | - | -
21HPRGNLONEt2: Transport of 21-Hydroxypregnenolone, Diffusion | 21-hydroxypregnenolone [cytosol] ⇌ 21-hydroxypregnenolone [extracellular] | several | 3.1.1.4 | - | -
34HPLte: Transport of 3- (4-Hydroxyphenyl)Lactate | 4-hydroxyphenyllactate [cytosol] + H+ [cytosol] ⇌ H+ [extracellular] + 4-hydroxyphenyllactate [extracellular] | several | 3.1.1.4 | - | -
3HPPNOHGLUCte: Transport of 3- (3-Hydroxy-Phenyl)Propionate Hydroxy Derivative Glucuronide into Urine | 3-(3-Hydroxy-Phenyl)Propionate Hydroxy Derivative Glucuronide [cytosol] ⇌ 3-(3-Hydroxy-Phenyl)Propionate Hydroxy Derivative Glucuronide [extracellular] | several | 3.1.1.4 | - | 11375750
3HPPt: Transpot of 3-Hydroxypropionate | hydracrylate [cytosol] ⇌ hydracrylate [extracellular] | several | 3.1.1.4 | - | -
3MOXTYRt: Transport of 3-Methoxytyramine, Diffusion | 3-methoxytyramine [cytosol] ⇌ 3-methoxytyramine [extracellular] | several | 3.1.1.4 | - | -
3UIBtd: Transport of 3-Ureidoisobutyrate, Diffusion | 3-ureidoisobutyrate [cytosol] ⇌ 3-ureidoisobutyrate [extracellular] | several | 3.1.1.4 | - | -
4AABUTNt: Diffusion of 4-Acetamidobutanoate | 4-acetamidobutanoate [extracellular] ⇌ 4-acetamidobutanoate [cytosol] | several | 3.1.1.4 | - | -
4TMEABUTNt1: Transport of 4- (Trimethylammonio)Butanoate, Sodium Symport | gamma-butyrobetaine [cytosol] + Na+ [cytosol] ⇌ Na+ [extracellular] + gamma-butyrobetaine [extracellular] | several | 3.1.1.4 | - | -
4TMEABUTNt2: Transport of 4- (Trimethylammonio)Butanoate, Proton Symport | gamma-butyrobetaine [cytosol] + H+ [cytosol] ⇌ H+ [extracellular] + gamma-butyrobetaine [extracellular] | several | 3.1.1.4 | - | -
56DURAt: Transport of 5, 6-Dihydrouracil, Sodium Symport | 5,6-Dihydrouracil [cytosol] + Na+ [cytosol] ⇌ Na+ [extracellular] + 5,6-Dihydrouracil [extracellular] | several | 3.1.1.4 | - | -
56DURAtd: Transport of 5, 6-Dihydrouracil, Diffusion | 5,6-Dihydrouracil [cytosol] ⇌ 5,6-Dihydrouracil [extracellular] | several | 3.1.1.4 | - | -
5HPETATP: Transport of 5(S)-HPETE, Active Transport | 5(S)-HPETE [cytosol] + ATP [cytosol] + H2O [cytosol] → ADP [cytosol] + H+ [cytosol] + Pi [cytosol] + 5(S)-HPETE [extracellular] | several | 3.1.1.4 | - | 9831619, 5555776, 23104810
5HPETtd: Transport of 5(S)-HPETE, Diffusion | 5(S)-HPETE [cytosol] ⇌ 5(S)-HPETE [extracellular] | several | 3.1.1.4 | - | -
ABT_Dt: D-Arabitol Transport via Diffusion | D-Arabitol [extracellular] ⇌ D-Arabitol [cytosol] | several | 3.1.1.4 | - | -
ABT_Dt2: D-Arabitol Transport in via Proton Symporter | H+ [extracellular] + D-Arabitol [extracellular] ⇌ H+ [cytosol] + D-Arabitol [cytosol] | several | 3.1.1.4 | - | -
ACGLUtd: Transport of N-Acetyl-L-Glutamate, Diffusion | N-acetyl-L-glutamate [cytosol] ⇌ N-acetyl-L-glutamate [extracellular] | several | 3.1.1.4 | - | -
ACGLYtc: Intra-Cellular Transport of Acetyl-Glycine | Acetyl-Glycine [mitochondria] ⇌ Acetyl-Glycine [cytosol] | several | 3.1.1.4 | - | 24816252
ACGLYte: Extracellular Transport of Acetyl-Glycine | Acetyl-Glycine [cytosol] ⇌ Acetyl-Glycine [extracellular] | several | 3.1.1.4 | - | 24816252
ACLYStm: Intracellular Transport of Acetyl-Lysine | Acetyl-L-Lysine [mitochondria] ⇌ Acetyl-L-Lysine [cytosol] | several | 3.1.1.4 | - | -
ACLYSt: Transport of Acetyl-Lysine, Extracellular | Acetyl-L-Lysine [cytosol] ⇌ Acetyl-L-Lysine [extracellular] | several | 3.1.1.4 | - | -
ACORNt: Diffusion of N(2)-Acetyl-L-Ornithine | N-acetylornithine [cytosol] ⇌ N-acetylornithine [extracellular] | several | 3.1.1.4 | - | -
ACTHRtc: Intra-Cellular Transport of Acetyl-Threonine | Acetyl-Threonine [mitochondria] ⇌ Acetyl-Threonine [cytosol] | several | 3.1.1.4 | - | 24816252
ACTHRte: Extracellular Transport of Acetyl-Threonine | Acetyl-Threonine [cytosol] ⇌ Acetyl-Threonine [extracellular] | several | 3.1.1.4 | - | 24816252
ADPACtd: Transport of Adipic Acid, Diffusion | Adipic Acid [cytosol] ⇌ Adipic Acid [extracellular] | several | 3.1.1.4 | - | -
ADPOHt: Secretion of 2-Hydroxyadipic Acid | 2-Hydroxyadipic Acid [cytosol] ⇌ 2-Hydroxyadipic Acid [extracellular] | several | 3.1.1.4 | - | -
ALLTNt: Transport of Allantoin | allantoin [cytosol] ⇌ allantoin [extracellular] | several | 3.1.1.4 | - | -
AMETt: Transport of S-Adenosyl-L-Methionine, Paracellular Transport | SAM [cytosol] ⇌ SAM [extracellular] | several | 3.1.1.4 | - | 15901349
AND19ONEt: Secretion of 19-Hydroxyandrost-4-Ene-3, 17-Dione | 19-Hydroxyandrost-4-Ene-3,17-Dione [cytosol] ⇌ 19-Hydroxyandrost-4-Ene-3,17-Dione [extracellular] | several | 3.1.2.2 | - | -
BILIVERDt: Transport of Biliverdin | biliverdin [cytosol] + Na+ [cytosol] ⇌ Na+ [extracellular] + biliverdin [extracellular] | several | 3.1.2.2 | - | -
C02356t: (S)-2-Aminobutanoate | (S)-2-aminobutanoate [cytosol] ⇌ (S)-2-aminobutanoate [extracellular] | several | 3.1.2.2 | - | -
C02712te: Transport of N-Acetylmethionine, Extracellular | Na+ [cytosol] + N-acetylmethionine [cytosol] ⇌ Na+ [extracellular] + N-acetylmethionine [extracellular] | several | 3.1.4.2 | SLC13A3 | 15337171, 21554324
C02712tm: Transport of N-Acetylmethionine, Intracellular | N-acetylmethionine [cytosol] ⇌ N-acetylmethionine [mitochondria] | several | 3.5.1.17 | - | 15337171, 21554324
C03990tr: Transport of Lithocholate, Intracellular | lithocholate [endoplasmic reticulum] ⇌ lithocholate [cytosol] | several | - | - | -
C03990ATP: Transport of Lithocholate, Active Transport | ATP [cytosol] + H2O [cytosol] + lithocholate [cytosol] → ADP [cytosol] + H+ [cytosol] + lithocholate [extracellular] + Pi [cytosol] | several | 6.3.2.11 | ABCC3 or ENSVVUG00000011100 or ABCC11 or ABCB11 | 19498215
C03990t: Transport of Lithocholate, Sodium Symport | lithocholate [cytosol] + Na+ [cytosol] ⇌ lithocholate [extracellular] + Na+ [extracellular] | several | - | SLC10A1 | 19498215
C03990tx: Transport of Lithocholate, Intracellular | lithocholate [peroxisome] ⇌ lithocholate [cytosol] | several | - | - | -
C04483t1: Transport of Deoxycholate | 3alpha,12alpha-dihydroxy-5beta-cholanate [cytosol] + ATP [cytosol] + H2O [cytosol] → ADP [cytosol] + H+ [cytosol] + Pi [cytosol] + 3alpha,12alpha-dihydroxy-5beta-cholanate [extracellular] | several | - | ABCC3 or ENSVVUG00000011100 or ABCC11 or ABCB11 | -
C04717ATP: Transport of 13(S)-HPODE, Active | 13(S)-HPODE [cytosol] + ATP [cytosol] + H2O [cytosol] → ADP [cytosol] + H+ [cytosol] + Pi [cytosol] + 13(S)-HPODE [extracellular] | several | - | - | 9831619, 5555776, 23104810
C04717td: Transport of 13(S)-HPODE, Diffusion | 13(S)-HPODE [cytosol] ⇌ 13(S)-HPODE [extracellular] | several | - | - | -
C04805ATP: Transport of 5(S)-HETE, Active Transport | 5(S)-HETE [cytosol] + ATP [cytosol] + H2O [cytosol] → ADP [cytosol] + H+ [cytosol] + Pi [cytosol] + 5(S)-HETE [extracellular] | several | - | - | 9831619, 5555776, 23104810
C04805td: Transport of 5(S)-HETE, Diffusion | 5(S)-HETE [cytosol] ⇌ 5(S)-HETE [extracellular] | several | - | - | -
C05463t1: Transport of Taurodeoxycholate | ATP [cytosol] + H2O [cytosol] + taurodeoxycholate [cytosol] → ADP [cytosol] + H+ [cytosol] + Pi [cytosol] + taurodeoxycholate [extracellular] | several | - | ABCC3 or ENSVVUG00000011100 or ABCC11 or ABCB11 | -
C05953tm: Transport of Prostaglandin A2, Intracellular | prostaglandin A2 [mitochondria] ⇌ prostaglandin A2 [cytosol] | several | - | - | -
C05953tr: Transport of Prostaglandin A2, Intracellular | prostaglandin A2 [endoplasmic reticulum] ⇌ prostaglandin A2 [cytosol] | several | - | - | -
C06314t: Transport of Lipoxin A4, Proton Symport | H+ [cytosol] + lipoxin A4 [cytosol] ⇌ H+ [extracellular] + lipoxin A4 [extracellular] | several | - | - | 7810593
C06315t: Transport of Lipoxin B4, Proton Symport | H+ [cytosol] + lipoxin B4 [cytosol] ⇌ H+ [extracellular] + lipoxin B4 [extracellular] | several | - | - | 7810593
C06439tn: Transport of Prostaglandin E3, Intracellular | prostaglandin E3 [nucleus] ⇌ prostaglandin E3 [cytosol] | several | - | - | -
C11695td: Transport of Anandamide, Diffusion | anandamide [cytosol] ⇌ anandamide [extracellular] | several | - | - | 15979096, 15930521
C14768ATP: Transport of 5, 6-EET, Active Transport | 5,6-EET [cytosol] + ATP [cytosol] + H2O [cytosol] → ADP [cytosol] + H+ [cytosol] + Pi [cytosol] + 5,6-EET [extracellular] | several | - | - | 9831619, 5555776, 23104810
C14768td: Transport of 5, 6-EET, Diffusion | 5,6-EET [cytosol] ⇌ 5,6-EET [extracellular] | several | - | - | -
C14769td1: Transport of 8, 9-EET, Diffusion | 8,9-EET [cytosol] ⇌ 8,9-EET [extracellular] | several | - | - | -
C14769td2: Transport of 8, 9-EET, Active Transport | 8,9-EET [cytosol] + ATP [cytosol] + H2O [cytosol] → ADP [cytosol] + H+ [cytosol] + Pi [cytosol] + 8,9-EET [extracellular] | several | - | - | 9831619, 5555776, 23104810
C14825ATP: Transport of 9 (10)-Epome, Active Transport | 9(10)-EpOME [cytosol] + ATP [cytosol] + H2O [cytosol] → ADP [cytosol] + H+ [cytosol] + Pi [cytosol] + 9(10)-EpOME [extracellular] | several | - | - | 9831619, 5555776, 23104810
C14825td: Transport of 9 (10)-Epome, Diffusion | 9(10)-EpOME [cytosol] ⇌ 9(10)-EpOME [extracellular] | several | - | - | -
C14826ATP: Transport of 12 (13)-Epome, FATP | 12(13)-EpOME [cytosol] + ATP [cytosol] + H2O [cytosol] → ADP [cytosol] + H+ [cytosol] + Pi [cytosol] + 12(13)-EpOME [extracellular] | several | - | - | 9831619, 5555776, 23104810
C14826td: Transport of 12 (13)-Epome, Diffusion | 12(13)-EpOME [cytosol] ⇌ 12(13)-EpOME [extracellular] | several | - | - | -
CE0955tr: Transport of 6-Oxo-Prostaglandin F1Alpha, Intracellular | 6-oxo-prostaglandin F1alpha [endoplasmic reticulum] ⇌ 6-oxo-prostaglandin F1alpha [cytosol] | several | - | - | -
CE1273t1: Transport of 5Beta-Cholestane-3Alpha, 7Alpha, 12Alpha, 24S, 25-Pentol, Active Transport | ATP [cytosol] + H2O [cytosol] + 5beta-cholestane-3alpha,7alpha,12alpha,24s,25-pentol [cytosol] → ADP [cytosol] + H+ [cytosol] + Pi [cytosol] + 5beta-cholestane-3alpha,7alpha,12alpha,24s,25-pentol [extracellular] | several | - | ABCC3 or ENSVVUG00000011100 or ABCC11 or ABCB11 | -
CE1297t: Active Transport of 8-Dehydrocholesterol | ATP [cytosol] + H2O [cytosol] + 8-Dehydrocholesterol [cytosol] → ADP [cytosol] + H+ [cytosol] + Pi [cytosol] + 8-Dehydrocholesterol [extracellular] | several | - | - | -
CE1297td: Transport of 8-Dehydrocholesterol, Diffusion | 8-Dehydrocholesterol [cytosol] ⇌ 8-Dehydrocholesterol [extracellular] | several | - | - | -
CE1554t: Transport of Acetyl-Alanine | N-acetyl-L-alanine [cytosol] ⇌ N-acetyl-L-alanine [extracellular] | several | - | - | -
CE1556td: Transport of N-Acetyl-L-Asparagine | N-acetyl-L-asparagine [cytosol] ⇌ N-acetyl-L-asparagine [extracellular] | several | - | - | -
CE2028t: Transport for Beta-Hydroxy-Beta-Methylbutyrate | beta-hydroxy-beta-methylbutyrate [cytosol] ⇌ beta-hydroxy-beta-methylbutyrate [extracellular] | several | - | - | -
CE2445t: Transport of 6-Trans-Leukotriene B4, Active Transport | 6-trans-LTB4 [cytosol] + ATP [cytosol] + H2O [cytosol] → ADP [cytosol] + H+ [cytosol] + Pi [cytosol] + 6-trans-LTB4 [extracellular] | several | - | - | 7966417
CE2516t: Transport of (8Z, 11Z, 14Z)-Eicosatrienoic Acid, Active Transport | ATP [cytosol] + H2O [cytosol] + (8Z,11Z,14Z)-Eicosatrienoic Acid [cytosol] → ADP [cytosol] + H+ [cytosol] + Pi [cytosol] + (8Z,11Z,14Z)-Eicosatrienoic Acid [extracellular] | several | - | - | 24653705, 9831619, 5555776, 23104810
CE4843t: Transport of Cis, Cis-11, 14-Eicosadienoyl Coenzyme A, Active Transport | ATP [cytosol] + H2O [cytosol] + Cis,Cis-11,14-Eicosadienoic Acid [cytosol] → ADP [cytosol] + H+ [cytosol] + Pi [cytosol] + Cis,Cis-11,14-Eicosadienoic Acid [extracellular] | several | - | - | 24653705, 9831619, 5555776, 23104810
CE4843td: Transport of Cis, Cis-11, 14-Eicosadienoyl Coenzyme A, Diffusion | Cis,Cis-11,14-Eicosadienoic Acid [cytosol] ⇌ Cis,Cis-11,14-Eicosadienoic Acid [extracellular] | several | - | - | -
CE6031t: Transport of Androsterone Sulfate | androsterone sulfate [cytosol] ⇌ androsterone sulfate [extracellular] | several | - | - | 20649839, 16317684
CE6247t: Transport of 5, 12, 20-Trihete, Active Transport | 5,12,20-TriHETE [cytosol] + ATP [cytosol] + H2O [cytosol] → ADP [cytosol] + H+ [cytosol] + Pi [cytosol] + 5,12,20-TriHETE [extracellular] | several | - | - | 7966417
CE7083t: Transport of Leukotriene B5, Active Transport | ATP [cytosol] + H2O [cytosol] + leukotriene B5 [cytosol] → ADP [cytosol] + H+ [cytosol] + Pi [cytosol] + leukotriene B5 [extracellular] | several | - | - | 7966417
CORTSNti: Intracellular Transport of Cortisone | cortisone [endoplasmic reticulum] ⇌ cortisone [cytosol] | several | - | - | 20649839, 16317684
CORTSNt: Extracellular Transport of Cortisone | cortisone [cytosol] ⇌ cortisone [extracellular] | several | - | - | 20649839, 16317684
DODECANACt: Transport of Dodecanedioic Acid by FATP | ATP [cytosol] + H2O [cytosol] + Dodecanedioic Acid [cytosol] → ADP [cytosol] + H+ [cytosol] + Pi [cytosol] + Dodecanedioic Acid [extracellular] | several | - | - | 24653705, 9831619, 5555776, 23104810
DODECANACtd: Transport of Dodecanedioic Acid by Diffusion | Dodecanedioic Acid [cytosol] ⇌ Dodecanedioic Acid [extracellular] | several | - | - | -
FORGLUt: Transport of N-Formimidoyl-L-Glutamate | N-formimino-L-glutamate [cytosol] ⇌ N-formimino-L-glutamate [extracellular] | several | - | - | -
GALTt: Transport of Galactitol | galactitol [cytosol] ⇌ galactitol [extracellular] | several | - | - | -
GLYC2Pte: Transport of Glycerol-2-Phosphate | 2 H+ [cytosol] + Glycerol 2-Phosphate [cytosol] ⇌ 2 H+ [extracellular] + Glycerol 2-Phosphate [extracellular] | several | - | - | -
HEXDIACATP: Transport of Hexadecanediocacid by FATP | ATP [cytosol] + H2O [cytosol] + Hexadecanediocacid [cytosol] → ADP [cytosol] + H+ [cytosol] + Pi [cytosol] + Hexadecanediocacid [extracellular] | several | - | - | 24653705, 9831619, 5555776, 23104810
HEXDIACtd: Transport of Hexadecanediocacid by Diffusion | Hexadecanediocacid [cytosol] ⇌ Hexadecanediocacid [extracellular] | several | - | - | 10331655, 11478366
HGENTISt: Transport of Homogentisate | homogentisate [cytosol] ⇌ homogentisate [extracellular] | several | - | - | -
HMCRNt: Transport of Homocitrulline | Homocitrulline [cytosol] ⇌ Homocitrulline [extracellular] | several | - | - | -
HPPPNte: 3- (3-Hydroxyphenyl)Propionate Transport via Proton Symport, Reversible into Caco 2 Cells | H+ [extracellular] + 3-(3-Hydroxy-Phenyl)Propionate [extracellular] ⇌ H+ [cytosol] + 3-(3-Hydroxy-Phenyl)Propionate [cytosol] | several | - | - | 15479001, 12663291, 12739169
HXCOAtx: Transport of Hexanoate, Peroxisome | hexanoyl-CoA [peroxisome] ⇌ hexanoyl-CoA [cytosol] | several | - | - | -
HMR_0169 | hexanoyl-CoA [cytosol] ⇌ hexanoyl-CoA [mitochondria] | several | - | LOC112934912 | -
HXCOAte: Transport of Hexanoate, Cytosol | hexanoyl-CoA [cytosol] ⇌ hexanoyl-CoA [extracellular] | several | - | - | -
LEUKTRB4WCOOHt: Transport of W-Carboxy Leukotriene B4, Active Transport | 20-COOH-LTB4 [cytosol] + ATP [cytosol] + H2O [cytosol] → ADP [cytosol] + H+ [cytosol] + Pi [cytosol] + 20-COOH-LTB4 [extracellular] | several | - | - | 7966417
LEUKTRB4WOHtr: Transport of W-Hydroxyl Leukotriene B4, Intracellular Transport | 20-OH-LTB4 [endoplasmic reticulum] + ATP [endoplasmic reticulum] + H2O [endoplasmic reticulum] → 20-OH-LTB4 [cytosol] + ADP [endoplasmic reticulum] + H+ [endoplasmic reticulum] + Pi [endoplasmic reticulum] | several | - | - | 7966417
LEUKTRB4WOHt: Transport of W-Hydroxyl Leukotriene B4, Active Transport | 20-OH-LTB4 [cytosol] + ATP [cytosol] + H2O [cytosol] → ADP [cytosol] + H+ [cytosol] + Pi [cytosol] + 20-OH-LTB4 [extracellular] | several | - | - | 7966417
LPIPECOLt: Transport of L-Pipecolic Acid by Sodium Symport, Extracellular | Na+ [cytosol] + L-pipecolate [cytosol] ⇌ Na+ [extracellular] + L-pipecolate [extracellular] | several | - | - | 7464982
LPIPECOLtx: Transport of L-Pipecolic Acid by Sodium Symport, Intracellular | Na+ [cytosol] + L-pipecolate [cytosol] ⇌ L-pipecolate [peroxisome] + Na+ [peroxisome] | several | - | - | 7464982
LTHSTRLABCt: Transport of Lathosterol, Energy Dependant | ATP [cytosol] + H2O [cytosol] + lathosterol [cytosol] → ADP [cytosol] + H+ [cytosol] + Pi [cytosol] + lathosterol [extracellular] | several | - | - | -
LTHSTRLt: Transport of Lathosterol, Diffusion | lathosterol [cytosol] ⇌ lathosterol [extracellular] | several | - | - | -